# ABC transporters - Butyrivibrio fibrisolvens
KEGG pathway bfi02010
Organism: Butyrivibrio fibrisolvens (Prokaryotes > Bacteria > Clostridia > Butyrivibrio)
The steps and any description are KEGG's general ones. This genome's genes are matched to them by orthology.
Class: Environmental Information Processing > Membrane transport

The ATP-binding cassette (ABC) transporters form one of the largest known protein families, and are widespread in bacteria, archaea, and eukaryotes. They couple ATP hydrolysis to active transport of a wide variety of substrates such as ions, sugars, lipids, sterols, peptides, proteins, and drugs. The structure of a prokaryotic ABC transporter usually consists of three components; typically two integral membrane proteins each having six transmembrane segments, two peripheral proteins that bind and hydrolyze ATP, and a periplasmic (or lipoprotein) substrate-binding protein. Many of the genes for the three components form operons as in fact observed in many bacterial and archaeal genomes. On the other hand, in a typical eukaryotic ABC transporter, the membrane spanning protein and the ATP-binding protein are fused, forming a multi-domain protein with the membrane-spanning domain (MSD) and the nucleotide-binding domain (NBD).

Interactions and regulation (reference wiring, genes placed by orthology):
- Key: -> activation, -| inhibition, => induced expression, =| repressed expression, --- binding, -+- dissociation, ..> indirect effect, -/- lost interaction, ... state change.
- Teichoic acid is linked to CIY_26400 [tagH] (relation type not given)
- Alkanesulfonate is linked to the complex of CIY_11780 [ssuB] + CIY_11750 [ssuC] + CIY_11730 [ssuA] (relation type not given)
- Spermidine/Putrescine is linked to the complex of CIY_16660 [potB] + CIY_16650 [potC] + CIY_16640 [potD] (relation type not given)
- L-Arginine/L-Lysine/L-Histidine is linked to the complex of CIY_22260 [artQ] + CIY_22250 [artR] (relation type not given)
- Maltose/Maltodextrin is linked to CIY_29740 [msmX] (relation type not given)
- Galactose oligosaccharide/Cyclomaltodextrin/Maltodextrin is linked to the complex of CIY_29740 [msmX] + CIY_05770 [ganQ]/CIY_11170 [ganQ]/CIY_12190 [ganQ] + CIY_05780 [ganP]/CIY_11160 [ganP]/CIY_12180 [ganP] + CIY_05790 [cycB]/CIY_11150 [cycB]/CIY_12170 [cycB] (relation type not given)
- L-Valine/L-Leucine/L-Isoleucine is linked to the complex of CIY_03880 [livF] + CIY_03890 [livG] + CIY_03900 [livM] + CIY_03910 [livH] + CIY_03920 [livK] (relation type not given)
- Bacitracin is linked to the complex of CIY_24280 [braD] + CIY_24270 [braE] (relation type not given)
- Melibiose/Raffinose/Isomaltotriose is linked to the complex of CIY_29740 [msmX] + CIY_33820 [msmG] + CIY_33810 [msmF] + CIY_16430 [msmE]/CIY_33800 [msmE] (relation type not given)
- Lactose/L-Arabinose is linked to the complex of CIY_29810 [lacF] + CIY_29820 [lacE] (relation type not given)
- Mannitol/D-Sorbitol is linked to CIY_29740 [msmX] (relation type not given)
- D-Methionine is linked to the complex of CIY_11510 [metN] + CIY_11520 [metI] + CIY_11530 [metQ] (relation type not given)
- Sucrose/Maltose/alpha,alpha-Trehalose is linked to CIY_29740 [msmX] (relation type not given)
- Aldotetraouronic acid is linked to the complex of CIY_10060 [lplC]/CIY_10190 [lplC]/CIY_11220 [lplC] + CIY_10050 [lplB]/CIY_10180 [lplB]/CIY_11210 [lplB] + CIY_07330 [lplA] group (CIY_07330 [lplA], CIY_10070 [lplA], CIY_10170 [lplA], CIY_11200 [lplA]) (relation type not given)
- Oligopeptide is linked to the complex of CIY_30710 [oppF] + CIY_30700 [oppD] + CIY_30720 [oppA] (relation type not given)
- Cellobiose is linked to the complex of CIY_29740 [msmX] + CIY_05390 [cebG]/CIY_07320 [cebG]/CIY_12110 [cebG] + CIY_05400 [cebF] + CIY_05410 [cebE]/CIY_07300 [cebE]/CIY_12090 [cebE] (relation type not given)
- alpha-1,5-L-Arabinobiose/alpha-1,5-L-Arabinotriose/alpha-1,5-L-Arabinotetraose is linked to the complex of CIY_29740 [msmX] + CIY_12770 [araQ] + CIY_12760 [araP] + CIY_12740 [araN] (relation type not given)
- Chitobiose is linked to CIY_29740 [msmX] (relation type not given)
- Coelichelin/Fe-enterobactin is linked to the complex of CIY_08970 [fagD] + CIY_08920 [fepC] (relation type not given)
- D-Glucose/D-Mannose is linked to CIY_29740 [msmX] (relation type not given)
- Adenosine/Inosine/Uridine is linked to the complex of CIY_25270 [bmpA] + CIY_25240 [nupC] + CIY_25260 [nupA] + CIY_25250 [nupB] (relation type not given)
- Zinc cation is linked to the complex of CIY_10400 [znuC]/CIY_23950 [znuC] + CIY_10410 [znuB]/CIY_23940 [znuB] + CIY_10360 [znuA]/CIY_23960 [znuA] (relation type not given)
- D-Xylose is linked to CIY_00260 [xylF] (relation type not given)
- AI-2/D-Ribose/D-Xylose is linked to the complex of CIY_19140 [rbsA] + CIY_19170 [rbsC]/CIY_19190 [rbsC] + CIY_00290 [rbsB]/CIY_19180 [rbsB] (relation type not given)
- D-Galactofuranose is linked to the complex of CIY_03210 [ytfQ]/CIY_03230 [ytfQ] + CIY_03200 [ytfR] + CIY_03170 [ytfT] (relation type not given)
- Biotin is linked to CIY_11830 [bioY]/CIY_33370 [bioY] (relation type not given)
- Biotin is linked to the complex of CIY_32580 [ecfT] + CIY_11830 [bioY]/CIY_33370 [bioY] (relation type not given)

Genes:
- CIY_11730: ABC-type nitrate/sulfonate/bicarbonate transport systems, periplasmic components [K15553]
- CIY_11750: ABC-type nitrate/sulfonate/bicarbonate transport system, permease component [K15554]
- CIY_11780: ABC-type nitrate/sulfonate/bicarbonate transport system, ATPase component [K15555; EC 7.6.2.14]
- CIY_16640: Spermidine/putrescine-binding periplasmic protein [K11069]
- CIY_16650: ABC-type spermidine/putrescine transport system, permease component II [K11070]
- CIY_16660: ABC-type spermidine/putrescine transport system, permease component I [K11071]
- CIY_29740: carbohydrate ABC transporter ATP-binding protein, CUT1 family (TC 3.A.1.1.-) [K10112; EC 7.5.2.-]
- CIY_05790: Maltose-binding periplasmic proteins/domains [K15770]
- CIY_11150: Maltose-binding periplasmic proteins/domains [K15770]
- CIY_12170: Maltose-binding periplasmic proteins/domains [K15770]
- CIY_05780: carbohydrate ABC transporter membrane protein 1, CUT1 family (TC 3.A.1.1.-) [K15771]
- CIY_11160: ABC-type sugar transport systems, permease components [K15771]
- CIY_12180: carbohydrate ABC transporter membrane protein 1, CUT1 family (TC 3.A.1.1.-) [K15771]
- CIY_05770: carbohydrate ABC transporter membrane protein 2, CUT1 family (TC 3.A.1.1.-) [K15772]
- CIY_11170: ABC-type maltose transport systems, permease component [K15772]
- CIY_12190: ABC-type maltose transport systems, permease component [K15772]
- CIY_16430: ABC-type sugar transport system, periplasmic component [K10117]
- CIY_33800: ABC-type sugar transport system, periplasmic component [K10117]
- CIY_33810: ABC-type sugar transport systems, permease components [K10118]
- CIY_33820: ABC-type sugar transport system, permease component [K10119]
- CIY_29820: carbohydrate ABC transporter substrate-binding protein, CUT1 family (TC 3.A.1.1.-) [K10188]
- CIY_29810: carbohydrate ABC transporter membrane protein 1, CUT1 family (TC 3.A.1.1.-) [K10189]
- CIY_07330: hypothetical protein [K17318]
- CIY_10070: ABC-type sugar transport system, periplasmic component [K17318]
- CIY_10170: carbohydrate ABC transporter substrate-binding protein, CUT1 family (TC 3.A.1.1.-) [K17318]
- CIY_11200: Domain of unknown function (DUF3502). [K17318]
- CIY_10050: carbohydrate ABC transporter membrane protein 1, CUT1 family (TC 3.A.1.1.-) [K17319]
- CIY_10180: carbohydrate ABC transporter membrane protein 1, CUT1 family (TC 3.A.1.1.-) [K17319]
- CIY_11210: ABC-type polysaccharide transport system, permease component [K17319]
- CIY_10060: ABC-type sugar transport system, permease component [K17320]
- CIY_10190: ABC-type sugar transport system, permease component [K17320]
- CIY_11220: ABC-type sugar transport system, permease component [K17320]
- CIY_05410: carbohydrate ABC transporter substrate-binding protein, CUT1 family (TC 3.A.1.1.-) [K10240]
- CIY_07300: ABC-type sugar transport system, periplasmic component [K10240]
- CIY_12090: hypothetical protein [K10240]
- CIY_05400: carbohydrate ABC transporter membrane protein 1, CUT1 family (TC 3.A.1.1.-) [K10241]
- CIY_05390: carbohydrate ABC transporter membrane protein 2, CUT1 family (TC 3.A.1.1.-) [K10242]
- CIY_07320: carbohydrate ABC transporter membrane protein 2, CUT1 family (TC 3.A.1.1.-) [K10242]
- CIY_12110: carbohydrate ABC transporter membrane protein 2, CUT1 family (TC 3.A.1.1.-) [K10242]
- CIY_12740: ABC-type sugar transport system, periplasmic component [K17234]
- CIY_12760: carbohydrate ABC transporter membrane protein 1, CUT1 family (TC 3.A.1.1.-) [K17235]
- CIY_12770: ABC-type sugar transport system, permease component [K17236]
- CIY_00250: monosaccharide ABC transporter substrate-binding protein, CUT2 family (TC 3.A.1.2.-) [K10546]
- CIY_09100: monosaccharide ABC transporter substrate-binding protein, CUT2 family (TC 3.A.1.2.-) [K10546]
- CIY_17050: ABC-type xylose transport system, periplasmic component [K10546]
- CIY_00220: multiple monosaccharide ABC transporter membrane protein [K10547]
- CIY_09090: ABC-type xylose transport system, permease component [K10547]
- CIY_09070: ABC-type sugar transport system, ATPase component [K10548; EC 7.5.2.-]
- CIY_17060: ABC-type sugar transport system, ATPase component [K10548; EC 7.5.2.-]
- CIY_25270: nucleoside-binding protein [K07335]
- CIY_25250: nucleoside ABC transporter membrane protein [K23535]
- CIY_25240: nucleoside ABC transporter membrane protein [K23536]
- CIY_25260: nucleoside ABC transporter ATP-binding protein [K23537]
- CIY_00290: ABC-type sugar transport system, periplasmic component [K10439]
- CIY_19180: hypothetical protein [K10439]
- CIY_19170: Ribose/xylose/arabinose/galactoside ABC-type transport systems, permease components [K10440]
- CIY_19190: Ribose/xylose/arabinose/galactoside ABC-type transport systems, permease components [K10440]
- CIY_19140: ABC-type sugar transport system, ATPase component [K10441; EC 7.5.2.7]
- CIY_03210: monosaccharide ABC transporter substrate-binding protein, CUT2 family (TC 3.A.1.2.-) [K23508]
- CIY_03230: ABC-type sugar transport system, periplasmic component [K23508]
- CIY_03170: monosaccharide ABC transporter membrane protein, CUT2 family (TC 3.A.1.2.-) [K23509]
- CIY_03200: monosaccharide ABC transporter ATP-binding protein, CUT2 family (TC 3.A.1.2.-) [K10820; EC 7.5.2.9]
- CIY_00260: xylose-binding protein [K10543]
- CIY_22260: amine acid ABC transporter, permease protein, 3-TM region, His/Glu/Gln/Arg/opine family [K17077, K23059]
- CIY_22250: amino acid ABC transporter ATP-binding protein, PAAT family (TC 3.A.1.3.-) [K23060; EC 7.4.2.1]
- CIY_03920: amino acid/amide ABC transporter substrate-binding protein, HAAT family (TC 3.A.1.4.-) [K01999]
- CIY_03910: amino acid/amide ABC transporter membrane protein 1, HAAT family (TC 3.A.1.4.-) [K01997]
- CIY_03900: amino acid/amide ABC transporter membrane protein 2, HAAT family (TC 3.A.1.4.-) [K01998]
- CIY_03890: amino acid/amide ABC transporter ATP-binding protein 1, HAAT family (TC 3.A.1.4.-) [K01995]
- CIY_03880: amino acid/amide ABC transporter ATP-binding protein 2, HAAT family (TC 3.A.1.4.-) [K01996]
- CIY_11530: ABC-type metal ion transport system, periplasmic component/surface antigen [K02073]
- CIY_11520: ABC-type metal ion transport system, permease component [K02072]
- CIY_11510: ABC-type metal ion transport system, ATPase component [K02071]
- CIY_30720: ABC-type oligopeptide transport system, periplasmic component [K15580]
- CIY_30700: oligopeptide/dipeptide ABC transporter, ATP-binding protein, C-terminal domain [K15583]
- CIY_30710: oligopeptide/dipeptide ABC transporter, ATP-binding protein, C-terminal domain [K10823]
- CIY_08970: ABC-type Fe3+-hydroxamate transport system, periplasmic component [K25286]
- CIY_08920: ABC-type cobalamin/Fe3+-siderophores transport systems, ATPase components [K23188; EC 7.2.2.17, 7.2.2.-]
- CIY_10360: ABC-type metal ion transport system, periplasmic component/surface adhesin [K09815]
- CIY_23960: ABC-type metal ion transport system, periplasmic component/surface adhesin [K09815]
- CIY_10410: ABC-type Mn2+/Zn2+ transport systems, permease components [K09816]
- CIY_23940: ABC-type Mn2+/Zn2+ transport systems, permease components [K09816]
- CIY_10400: ABC-type Mn/Zn transport systems, ATPase component [K09817; EC 7.2.2.20]
- CIY_23950: ABC-type Mn/Zn transport systems, ATPase component [K09817; EC 7.2.2.20]
- CIY_11830: Uncharacterized conserved protein [K03523]
- CIY_33370: Uncharacterized conserved protein [K03523]
- CIY_32580: ABC-type cobalt transport system, permease component CbiQ and related transporters [K16785]
- CIY_26400: ABC-type polysaccharide/polyol phosphate transport system, ATPase component [K09693; EC 7.5.2.4]
- CIY_24270: Predicted permease. [K19084]
- CIY_24280: ABC-type antimicrobial peptide transport system, ATPase component [K19083]
- CIY_02490: Cell division protein [K09811]
- CIY_28540: hypothetical protein [K16919]
- CIY_34650: ABC-type multidrug transport system, ATPase and permease components [K14698; EC 7.-.-.-]
- CIY_34630: ABC-type multidrug transport system, ATPase and permease components [K14699; EC 7.-.-.-]
- CIY_06440: ABC-type multidrug transport system, ATPase and permease components [K18887]
- CIY_06430: ABC-type multidrug transport system, ATPase and permease components [K18888]
- CIY_06780: ABC-type multidrug transport system, ATPase and permease components [K18888]
- CIY_08050: ATPase components of ABC transporters with duplicated ATPase domains [K19350]
